Toll Like Receptor 5 (TLR5) Cascade

Organism: Drosophila melanogaster
Source: Reactome R-DME-168176; GO: toll-like receptor 5 signaling pathway (GO:0034146)

Inferred computationally, by protein orthology, from the curated human pathway; names of forms and residue numbers follow that pathway's proteins.

PMID: 11489966, 11323673

Parent pathway: Toll-like Receptor Cascades
Child pathways:
- MyD88 cascade initiated on plasma membrane

Participating genes (sub-pathways included) (40): Atf-2, Atf3, CG42360, CrebB, Damm, Dcp-1, Decay, Dif, Drice, IKKbeta, JIL-1, MAPk-Ak2, Mkk4, Mkp3, Pli, Regnase-1, Rel, RpL40, RpS27A, S6kII, Strica, Tak1, Traf6, Ubi-p5E, Ubi-p63E, Uev1A, ben, bsk, cact, dl, kappaB-Ras, kay, key, lic, p38a, p38b, p38c, pll, puf, rl